Tetrahydrofolate biosynthesis I

Organism: Brassica napus
Source: Plant Reactome R-BNA-1119265; GO: tetrahydrofolate biosynthetic process (GO:0046654)

Inferred computationally, by protein orthology, from the curated rice pathway; names of forms and residue numbers follow that pathway's proteins.

Part of: Cofactor biosyntheses

Steps, following the curated links (steps without a link are placed after those that make their inputs):

(1) dihydroneopterin aldolase
Inputs: dihydroneopterin
Outputs: glycolaldehyde + 6-hydroxymethyl-dihydropterin
Takes place in: cytosol
Enzyme or catalyst: Homologues of dihydroneopterin aldolase (LOC_OS08G44210.1), dihydroneopterin aldolase activity (EC 4.1.2.25)
Where:
  dihydroneopterin = 7,8-dihydroneopterin
  Homologues of dihydroneopterin aldolase (LOC_OS08G44210.1) = any of LOC106411793, GSBRNA2T00088435001, LOC106345503, LOC106411792
Next: step 2

(2) 2-amino-4-hydroxy-6-hydroxymethyldihydropteridine pyrophosphokinase
Inputs: 6-hydroxymethyl-dihydropterin + ATP
Outputs: 2-amino-4-hydroxy-6-hydroxymethyl-7,8-dihydropteridine diphosphate + AMP
Takes place in: cytosol
Enzyme or catalyst: Homologues of folic acid synthesis protein (LOC_OS07G42632.1), 2-amino-4-hydroxy-6-hydroxymethyldihydropteridine diphosphokinase activity (EC 2.7.6.3)
Where:
  2-amino-4-hydroxy-6-hydroxymethyl-7,8-dihydropteridine diphosphate = (2-amino-4-hydroxy-7,8-dihydropteridin-6-yl)methyl trihydrogen diphosphate
  Homologues of folic acid synthesis protein (LOC_OS07G42632.1) = any of GSBRNA2T00076837001, LOC106450794
Next: step 3

(3) Dihydropteroate synthase
Inputs: ABENZ + 2-amino-4-hydroxy-6-hydroxymethyl-7,8-dihydropteridine diphosphate
Outputs: 7,8-dihydropteroate + PPi
Takes place in: cytosol
Enzyme or catalyst: dihydropteroate synthase, dihydropteroate synthase activity (EC 2.5.1.15)
Where:
  ABENZ = 4-aminobenzoic acid
  7,8-dihydropteroate = 7,8-dihydropteroic acid
  dihydropteroate synthase = any of Homologues of folic acid synthesis protein (LOC_OS07G42632.1), Homologues of vacuolar protein-sorting protein bro1 (LOC_OS10G35250.1)
  Homologues of vacuolar protein-sorting protein bro1 (LOC_OS10G35250.1) = any of GSBRNA2T00136624001, LOC106346688, GSBRNA2T00059711001

(4) dihydrofolate reductase
Inputs: DHF + NADPH + H+
Outputs: NADP+ + THF
Takes place in: cytosol
Enzyme or catalyst: Homologues of bifunctional dihydrofolate reductase-thymidylate synthase (LOC_OS12G26060.1), dihydrofolate reductase activity (EC 1.5.1.3)
Where:
  DHF = dihydrofolate(2-)
  THF = (6S)-5,6,7,8-tetrahydrofolate(2-)
  Homologues of bifunctional dihydrofolate reductase-thymidylate synthase (LOC_OS12G26060.1) = any of GSBRNA2T00138732001, GSBRNA2T00015870001
Leads on, in another pathway, to: folylpolyglutamate synthetase (in Folate polyglutamylation I); tetrahydrofolate synthase (in Tetrahydrofolate biosynthesis II); Glycine hydroxymethyltransferase (in Glycine biosynthesis I); Glycine hydroxymethyltransferase II (in Folate polyglutamylation I)

(5) phosphoribosylglycinamide formyltransferase
Inputs: 10-formyl-THF + PRGA
Outputs: N-Formyl-GAR + THF
Takes place in: cytosol
Enzyme or catalyst: Homologues of formyl transferase (LOC_OS05G18790.1), phosphoribosylglycinamide formyltransferase activity (EC 2.1.2.2)
Where:
  10-formyl-THF = 10-formyltetrahydrofolate(2-)
  PRGA = N(1)-(5-phospho-beta-D-ribosyl)glycinamide(1-)
  N-Formyl-GAR = N(2)-formyl-N(1)-(5-phospho-beta-D-ribosyl)glycinamide(2-)
  Homologues of formyl transferase (LOC_OS05G18790.1) = any of LOC106366708, GSBRNA2T00113865001

Participating genes (13): GSBRNA2T00015870001, GSBRNA2T00059711001, GSBRNA2T00076837001, GSBRNA2T00088435001, GSBRNA2T00113865001, GSBRNA2T00136624001, GSBRNA2T00138732001, LOC106345503, LOC106346688, LOC106366708, LOC106411792, LOC106411793, LOC106450794